Organism: Lentzea albida. Proteins placed by automatic annotation (unreviewed entries).

Member. Genes: SAMN04488000_11155 (A0A1H9RDQ5)
  C-terminal L-cysteinyl-[HypE protein] + carbamoyl phosphate + ATP + H2O = C-terminal S-carboxamide-L-cysteinyl-[HypE protein] + AMP + phosphate + diphosphate + H(+) [RHEA:55636]

Pathway: [NiFe] hydrogenase maturation (protein modification) in Lentzea albida.
